Hexose metabolism in Macrococcus bovicus

Class: Carbohydrate metabolism. Proteins placed by automatic annotation (unreviewed entries).

Member: aldose 1-epimerase (EC 5.1.3.3). Genes: ERX55_07685 (A0A4R6BYQ2)
  alpha-D-glucose = beta-D-glucose [RHEA:10264]
